MapMan bin: Multi-process regulation > G-protein-dependent signalling > heterotrimeric G-protein complex > component beta
Species: Davidia involucrata
Database: MapMan bin assignment (PLAZA 5.0)
Identifier: 27.9.2.3
Parent bin: Multi-process regulation > G-protein-dependent signalling > heterotrimeric G-protein complex

Genes assigned to this bin (2):
- Dinv23528
- Dinv23529
